Organism: Methanocella arvoryzae MRE50. Proteins placed by automatic annotation (unreviewed entries).

Sub-pathway: isopentenyl diphosphate from (R)-mevalonate
Step 1 of 3: mevalonate kinase (EC 2.7.1.36). Genes: mvk (LRC399, Q0W8D2)
  (R)-mevalonate + ATP = (R)-5-phosphomevalonate + ADP + H(+) [RHEA:17065]

Pathway: isopentenyl diphosphate biosynthesis via mevalonate pathway (isoprenoid biosynthesis) in Methanocella arvoryzae MRE50.
